Cell cycle organisation > DNA replication > preinitiation > origin recognition complex > component ORC1
Capsicum annuum, MapMan bin assignment (PLAZA 5.0)

Identifier: 13.2.1.1.1
Parent bin: Cell cycle organisation > DNA replication > preinitiation > origin recognition complex

Genes assigned to this bin (1):
- CAN.G289.50
